Glycine biosynthesis in Paraconexibacter algicola

Class: Amino-acid biosynthesis. Proteins placed by automatic annotation (unreviewed entries).

Sub-pathway: glycine from L-serine
Step 1 of 1: glycine hydroxymethyltransferase (EC 2.1.2.1). Genes: glyA (C7Y72_13195, A0A2T4UMS9)
  (6R)-5,10-methylene-5,6,7,8-tetrahydrofolate + glycine + H2O = (6S)-5,6,7,8-tetrahydrofolate + L-serine [RHEA:15481]
